Organism: Glycine max
Source: MapMan bin assignment (MapMan store resource 533)

Genes assigned to this bin (16):
glyma.15g076300, glyma.15g092800, LOC100777061, LOC100777219, LOC100781751, LOC100783304, LOC100783877, LOC100787248, LOC100791040, LOC100796340, LOC100799166, LOC100800900, LOC100802340, LOC100804040, LOC100809144, LOC100817187

MapMan bin: Protein homeostasis > proteolysis > serine-type peptidase activities > S1-class protease (Deg)
Identifier: 19.4.2.3
Parent bin: Protein homeostasis > proteolysis > serine-type peptidase activities
